Polypeptide chain elongation in Anaerosphaera aminiphila DSM 21120

Class: Protein biosynthesis. Proteins placed by automatic annotation (unreviewed entries).

Other members. Genes: efp (SAMN02745245_00234, A0A1M5P9T5)
